L-isoleucine biosynthesis in Methanohalobium evestigatum Z-7303

Class: Amino-acid biosynthesis. Proteins placed by automatic annotation (unreviewed entries).

Sub-pathway: 2-oxobutanoate from pyruvate
Step 1 of 3: (R)-citramalate synthase (EC 2.3.3.21). Genes: cimA (Metev_0743, D7E720)
  pyruvate + acetyl-CoA + H2O = (3R)-citramalate + CoA + H(+) [RHEA:19045]

Sub-pathway: L-isoleucine from 2-oxobutanoate
Step 1 of 4: acetolactate synthase (EC 2.2.1.6). Genes: Metev_0744 (D7E721), Metev_0745 (D7E722)
  2 pyruvate + H(+) = (2S)-2-acetolactate + CO2 [RHEA:25249]
Step 2 of 4: ketol-acid reductoisomerase (NADP(+)) (EC 1.1.1.86); ketol-acid reductoisomerase [NAD(P)(+)] (EC 1.1.1.383); ketol-acid reductoisomerase (NAD(+)) (EC 1.1.1.382). Genes: ilvC (Metev_0746, D7E723)
  (2R)-2,3-dihydroxy-3-methylbutanoate + NADP(+) = (2S)-2-acetolactate + NADPH + H(+) [RHEA:22068]
  (2R,3R)-2,3-dihydroxy-3-methylpentanoate + NADP(+) = (S)-2-ethyl-2-hydroxy-3-oxobutanoate + NADPH + H(+) [RHEA:13493]
  (2R)-2,3-dihydroxy-3-methylbutanoate + NAD(+) = (2S)-2-acetolactate + NADH + H(+) [RHEA:30627]
Step 3 of 4: dihydroxy-acid dehydratase (EC 4.2.1.9). Genes: ilvD (Metev_1383, D7E9G7)
  (2R,3R)-2,3-dihydroxy-3-methylpentanoate = (S)-3-methyl-2-oxopentanoate + H2O [RHEA:27694]
  (2R)-2,3-dihydroxy-3-methylbutanoate = 3-methyl-2-oxobutanoate + H2O [RHEA:24809]
Step 4 of 4: branched-chain-amino-acid transaminase (EC 2.6.1.42). Genes: ilvE (Metev_1885, D7EA45)
  L-valine + 2-oxoglutarate = 3-methyl-2-oxobutanoate + L-glutamate [RHEA:24813]
  L-leucine + 2-oxoglutarate = 4-methyl-2-oxopentanoate + L-glutamate [RHEA:18321]
  L-isoleucine + 2-oxoglutarate = (S)-3-methyl-2-oxopentanoate + L-glutamate [RHEA:24801]
